Organism: Arabidopsis thaliana
Source: MapMan bin assignment (MapMan store resource 532)

Genes assigned to this bin (2):
- AP19 (associated protein 19)
- AT4G35410 (Clathrin adaptor complex small chain family protein)

MapMan bin: Vesicle trafficking > multi-pathway trafficking regulation > clathrin coated vesicle (CCV) machinery > AP-1 trans-Golgi network cargo adaptor complex > small subunit sigma (AP1S)
Identifier: 22.5.1.2.4
Parent bin: Vesicle trafficking > multi-pathway trafficking regulation > clathrin coated vesicle (CCV) machinery > AP-1 trans-Golgi network cargo adaptor complex
